Thiamine diphosphate biosynthesis in Hydrogenovibrio thermophilus

Class: Cofactor biosynthesis. Proteins placed by automatic annotation (unreviewed entries).

Sub-pathway: thiamine phosphate from 4-amino-2-methyl-5-diphosphomethylpyrimidine and 4-methyl-5-(2-phosphoethyl)-thiazole
Step 1 of 1: thiamine phosphate synthase (EC 2.5.1.3). Genes: thiE (EPV75_01010, A0A410H629)
  4-methyl-5-(2-phosphooxyethyl)-thiazole + 4-amino-2-methyl-5-(diphosphooxymethyl)pyrimidine + H(+) = thiamine phosphate + diphosphate [RHEA:22328]
  2-[(2R,5Z)-2-carboxy-4-methylthiazol-5(2H)-ylidene]ethyl phosphate + 4-amino-2-methyl-5-(diphosphooxymethyl)pyrimidine + 2 H(+) = thiamine phosphate + CO2 + diphosphate [RHEA:47844]
  2-(2-carboxy-4-methylthiazol-5-yl)ethyl phosphate + 4-amino-2-methyl-5-(diphosphooxymethyl)pyrimidine + 2 H(+) = thiamine phosphate + CO2 + diphosphate [RHEA:47848]

Sub-pathway: thiamine diphosphate from thiamine phosphate
Step 1 of 1: thiamine-phosphate kinase (EC 2.7.4.16). Genes: thiL (EPV75_07570, A0A410H3N3)
  thiamine phosphate + ATP = thiamine diphosphate + ADP [RHEA:15913]

Not placed at a step:
Member: tRNA uracil 4-sulfurtransferase (EC 2.8.1.4). Genes: thiI (EPV75_08005, A0A410H3Z1)
  [ThiI sulfur-carrier protein]-S-sulfanyl-L-cysteine + a uridine in tRNA + 2 reduced [2Fe-2S]-[ferredoxin] + ATP + H(+) = [ThiI sulfur-carrier protein]-L-cysteine + a 4-thiouridine in tRNA + 2 oxidized [2Fe-2S]-[ferredoxin] + AMP + diphosphate [RHEA:24176]
  [ThiS sulfur-carrier protein]-C-terminal Gly-Gly-AMP + S-sulfanyl-L-cysteinyl-[cysteine desulfurase] + AH2 = [ThiS sulfur-carrier protein]-C-terminal-Gly-aminoethanethioate + L-cysteinyl-[cysteine desulfurase] + A + AMP + 2 H(+) [RHEA:43340]
Member: phosphomethylpyrimidine synthase (EC 4.1.99.17). Genes: thiC (EPV75_01030, A0A451G4F5)
  5-amino-1-(5-phospho-beta-D-ribosyl)imidazole + S-adenosyl-L-methionine = 4-amino-2-methyl-5-(phosphooxymethyl)pyrimidine + CO + 5'-deoxyadenosine + formate + L-methionine + 3 H(+) [RHEA:24840]
Member: thiazole synthase (EC 2.8.1.10). Genes: thiG (EPV75_01015, A0A410H627)
  [ThiS sulfur-carrier protein]-C-terminal-Gly-aminoethanethioate + 2-iminoacetate + 1-deoxy-D-xylulose 5-phosphate = [ThiS sulfur-carrier protein]-C-terminal Gly-Gly + 2-[(2R,5Z)-2-carboxy-4-methylthiazol-5(2H)-ylidene]ethyl phosphate + 2 H2O + H(+) [RHEA:26297]
Other members. Genes: thiD (EPV75_01005, A0A410H626)
